Organism: Salipiger mucosus DSM 16094. Proteins placed by automatic annotation (unreviewed entries).

Sub-pathway: GMP from XMP (L-Gln route)
Step 1 of 1: GMP synthase (glutamine-hydrolyzing) (EC 6.3.5.2). Genes: guaA (Salmuc_01988, S9RQC6)
  XMP + L-glutamine + ATP + H2O = GMP + L-glutamate + AMP + diphosphate + 2 H(+) [RHEA:11680]

Pathway: GMP biosynthesis (purine metabolism) in Salipiger mucosus DSM 16094.
